# Carbapenem biosynthesis - Saccharomonospora viridis
KEGG pathway svi00332
Organism: Saccharomonospora viridis (Prokaryotes > Bacteria > Actinomycetota > Saccharomonospora)
Projected from a reference pathway through KEGG orthologs, so not all of it need apply to this organism.
Class: Metabolism > Biosynthesis of other secondary metabolites

[Reactions]
L-Glutamate => L-Glutamyl 5-phosphate. ATP + L-Glutamate <=> ADP + L-Glutamyl 5-phosphate (R00239, EC 2.7.2.11). Catalysed by glutamate 5-kinase: Svir_12530.
L-Glutamyl 5-phosphate => L-Glutamate 5-semialdehyde. L-Glutamate 5-semialdehyde + Orthophosphate + NADP+ <=> L-Glutamyl 5-phosphate + NADPH + H+ (R03313, EC 1.2.1.41). Catalysed by glutamate-5-semialdehyde dehydrogenase: Svir_28610.
